# Carbohydrate metabolism > starch metabolism > biosynthesis > plastidial phosphoglucomutase

Organism: Eragrostis curvula
Source: MapMan bin assignment (PLAZA 5.0)

Genes assigned to this bin (1):
- EJB05_22946

Identifier: 3.2.2.2
Parent bin: Carbohydrate metabolism > starch metabolism > biosynthesis
